Organism: Tarenaya hassleriana
Source: MapMan bin assignment (PLAZA 5.0)

Genes assigned to this bin (1):
- THA.LOC104820882

MapMan bin: Protein biosynthesis > mRNA quality control > NMD Nonsense-Mediated Decay > SMG1C protein kinase complex > component SMG9
Identifier: 17.3.2.2.3
Parent bin: Protein biosynthesis > mRNA quality control > NMD Nonsense-Mediated Decay > SMG1C protein kinase complex
